Gut microbiome atlas model msp_0739c: Glycine, serine and threonine metabolism
Organism: Prevotella timonensis (metagenomic species pangenome msp_0739c)
19 reactions.
The model file names no subsystems; reactions are grouped by the subsystem or pathway that their identifiers have in BiGG, VMH, KEGG or MetaCyc, so a group may be only a fragment of its pathway.

1. Succinyl-CoA:glycine C-succinyl-transferase(decarboxylating), EC 2.3.1.29, 2.3.1.37
   CoA + L-2-Amino-acetoacetate => Acetyl-CoA + Glycine  (cytosol)

2. L-Serine:glyoxylate aminotransferase, EC 2.6.1.45
   Glyoxalate + L-Serine <=> Glycine + Hydroxypyruvate  (cytosol)

3. 5,10-Methylenetetrahydrofolate:glycine hydroxymethyltransferase, EC 2.1.2.1
   H2O + Glycine + 5-10-Methylenetetrahydrofolate <=> L-Serine + Tetrahydrofolate  (cytosol)

4. L-serine ammonia-lyase, EC 4.2.1.13, 4.3.1.15, 4.3.1.17, 4.3.1.19
   L-Serine => NH3 + Pyruvate  (cytosol)

5. L-Serine:pyruvate aminotransferase, EC 2.6.1.51
   Pyruvate + L-Serine <=> L-Alanine + Hydroxypyruvate  (cytosol)

6. L-Serine hydro-lyase (adding indoleglycerol-phosphate), EC 4.2.1.20
   L-Serine + Indoleglycerol phosphate => H2O + L-Tryptophan + Glyceraldehyde3-phosphate  (cytosol)

7. CDPdiacylglycerol:L-serine 3-O-phosphatidyltransferase, EC 2.7.8.8
   L-Serine + CDP-diacylglycerol => CMP + H+ + ps_BS  (cytosol)

8. S-aminomethyldihydrolipoylprotein:(6S)-tetrahydrofolate, EC 2.1.2.10
   Tetrahydrofolate + S-Aminomethyldihydrolipoylprotein <=> NH3 + 5-10-Methylenetetrahydrofolate + Dihydrolipolprotein  (cytosol)

9. dihydrolipoylprotein:NAD+ oxidoreductase, EC 1.8.1.4
   NAD + Dihydrolipolprotein <=> NADH + H+ + Lipoylprotein  (cytosol)

10. glycine:lipoylprotein oxidoreductase (decarboxylating and, EC 1.4.4.2
   Glycine + H+ + Lipoylprotein => CO2 + S-Aminomethyldihydrolipoylprotein  (cytosol)

11. ATP:L-aspartate 4-phosphotransferase, EC 2.7.2.4
   ATP + L-Aspartate + H+ <=> ADP + 4-Phospho-L-aspartate  (cytosol)

12. L-Aspartate-4-semialdehyde:NADP+ oxidoreductase (phosphorylating), EC 1.2.1.11
   NADP + Phosphate + L-Aspartate4-semialdehyde <=> NADPH + 4-Phospho-L-aspartate  (cytosol)

13. L-Threonine:NAD+ oxidoreductase, EC 1.1.1.103
   NADH + H+ + L-2-Amino-acetoacetate => NAD + L-Threonine  (cytosol)

14. L-Homoserine:NAD+ oxidoreductase, EC 1.1.1.3
   NADH + H+ + L-Aspartate4-semialdehyde => NAD + L-Homoserine  (cytosol)

15. L-Homoserine:NADP+ oxidoreductase, EC 1.1.1.3
   NADPH + H+ + L-Aspartate4-semialdehyde => NADP + L-Homoserine  (cytosol)

16. 3-Phospho-D-glycerate:NAD+ 2-oxidoreductase, EC 1.1.1.95
   NADH + H+ + 3-Phosphonooxypyruvate => NAD + 3-Phosphoglycerate  (cytosol)

17. 3-Phosphoserine:2-oxoglutarate aminotransferase, EC 2.6.1.52
   2-Oxoglutarate + phosphoserine <=> L-Glutamate + 3-Phosphonooxypyruvate  (cytosol)

18. L-2,4-diaminobutyrate:2-oxoglutarate 4-aminotransferase, EC 2.6.1.76
   L-Glutamate + L-Aspartate4-semialdehyde <=> 2-Oxoglutarate + L-2,4-Diaminobutyrate  (cytosol)

19. L-2,4-diaminobutanoate carboxy-lyase, EC 4.1.1.86
   H+ + L-2,4-Diaminobutyrate => CO2 + 1,3-Propanediamine  (cytosol)